alpha-Linolenic acid metabolism - Streptomyces gilvosporeus
KEGG pathway sgv00592
Organism: Streptomyces gilvosporeus (Prokaryotes > Bacteria > Actinomycetota > Streptomyces)
Projected from a reference pathway through KEGG orthologs, so not all of it need apply to this organism.
Class: Metabolism > Lipid metabolism

## Reactions
* OPC8-CoA => trans-2-Enoyl-OPC8-CoA. OPC8-CoA + FAD <=> trans-2-Enoyl-OPC8-CoA + FADH2 (R07888, EC 1.3.3.6). Catalysed by acyl-CoA oxidase: B1H19_06625.
* 3-Oxo-OPC8-CoA => OPC6-CoA. OPC6-CoA + Acetyl-CoA <=> CoA + 3-Oxo-OPC8-CoA (R07891, EC 2.3.1.16). Catalysed by acetyl-CoA acyltransferase: B1H19_30500, B1H19_13395.
* OPC6-CoA => trans-2-Enoyl-OPC6-CoA. OPC6-CoA + FAD <=> trans-2-Enoyl-OPC6-CoA + FADH2 (R07892, EC 1.3.3.6). Catalysed by acyl-CoA oxidase: B1H19_06625.
* 3-Oxo-OPC6-CoA => OPC4-CoA. OPC4-CoA + Acetyl-CoA <=> CoA + 3-Oxo-OPC6-CoA (R07895, EC 2.3.1.16). Catalysed by acetyl-CoA acyltransferase: B1H19_30500, B1H19_13395.
* OPC4-CoA => trans-2-Enoyl-OPC4-CoA. OPC4-CoA + FAD <=> trans-2-Enoyl-OPC4-CoA + FADH2 (R07896, EC 1.3.3.6). Catalysed by acyl-CoA oxidase: B1H19_06625.
* 3-Oxo-OPC4-CoA => (+)-7-Isojasmonic acid CoA. (+)-7-Isojasmonic acid CoA + Acetyl-CoA <=> CoA + 3-Oxo-OPC4-CoA (R07899, EC 2.3.1.16). Catalysed by acetyl-CoA acyltransferase: B1H19_30500, B1H19_13395.
